Organism: Arabidopsis thaliana

Inferred computationally, by protein orthology, from the curated rice pathway; names of forms and residue numbers follow that pathway's proteins.

Steps (the source gives no order; links and order are inferred where one step's product is used by another):

(1) transport of OsEGT2 from cytosol to nucleus
Equation: AT3G07760 [cytosol] → AT3G07760 [nucleoplasm]
Followed by: step 2, step 3

(2) Interaction between OsEGT2 and OsGXM
Equation: AT3G07760 + Homologues of OsGXM → OsEGT2-OsGXM
Location: nucleoplasm
Where:
  Homologues of OsGXM = any of AT1G71690, GXM2, GXMT1, GXM3
  OsEGT2-OsGXM = complex of AT3G07760, Homologues of OsGXM

(3) Oligomerization of OsEGT2
Equation: 8 AT3G07760 → EGT2TF complex
Location: nucleoplasm
Where:
  EGT2TF complex = complex of 8 AT3G07760

(4) Expression of OsDrAp2
Outputs: NF-YC11
Location: nucleoplasm

(5) phosphorylation of OsEGT2
Equation: AT3G07760 + ATP → ADP + phospho-AT3G07760 + H+
Location: cytosol
Catalyst: CPK3 (CPK13) [plasma membrane], obsolete calcium-dependent protein kinase activity
Where:
  phospho-AT3G07760: with O-phospho-L-serine

(6) cell wall loosening by expansins
Equation: Cell Wall Martix [plant-type cell wall] → XXXG xyloglucan [Golgi lumen] + (1,4-beta-D-glucan) [plant-type cell wall]
Catalyst: OsEXPA3 (EXPA17) [extracellular region], structural constituent of cell wall
Where:
  XXXG xyloglucan = XXXG xylogulcan

(7) Expression of OsEGT1
Outputs: Homologues of OsEGT1
Location: nucleoplasm
Where:
  Homologues of OsEGT1 = any of OsEGT1 (TLP6), OsEGT1 (TLP2)

Genes (sub-pathways included) (22): APX2, AT1G19230, AT1G71690, AT3G01190, AT3G07760, AT5G15180, CPK13, CSD1, CSD2, EXPA17, FSD1, FSD2, FSD3, GXM2, GXM3, GXMT1, MSD1, NF-YC11, RBOH F, RBOHB, TLP2, TLP6
Oryza sativa Japonica Group genes: CPK13, CPK5, RBOHE, RBOHF

These steps make up the pathway: Root angle formation: elongation and curvature response
Plant Reactome R-ATH-9916190; GO: gravitropism (GO:0009630)

Part of: Root gravitropism
Sub-pathways:
- Reactive oxygen species (ROS) homeostasis